Glycerol fermentation in Pseudocercospora eumusae

Class: Polyol metabolism. Proteins placed by automatic annotation (unreviewed entries).

Sub-pathway: glycerone phosphate from glycerol (oxidative route)
Step 2 of 2: glycerone kinase (EC 2.7.1.29); triokinase (EC 2.7.1.28). Genes: AC578_1963 (A0A139H254), AC578_5339 (A0A139H2W0)
  dihydroxyacetone + ATP = dihydroxyacetone phosphate + ADP + H(+) [RHEA:15773]
  D-glyceraldehyde + ATP = D-glyceraldehyde 3-phosphate + ADP + H(+) [RHEA:13941]
